Cell wall organisation > pectin > modification and degradation > pectin acetylesterase
Digitaria exilis, MapMan bin assignment (PLAZA 5.0)

Identifier: 21.3.5.4
Parent bin: Cell wall organisation > pectin > modification and degradation

Genes assigned to this bin (15):
- Dexi3B01G0008870
- Dexi9B01G0028410
- Dexi5B01G0014890
- Dexi5B01G0014900
- Dexi3A01G0008710
- Dexi7A01G0017930
- Dexi2A01G0034370
- Dexi5B01G0009450
- Dexi5A01G0035060
- Dexi1B01G0023420
- Dexi5A01G0009020
- Dexi9A01G0029530
- Dexi5A01G0014730
- Dexi5B01G0040000
- Dexi2B01G0033080
